# Protein homeostasis > protein quality control > ER Quality Control (ERQC) machinery > BiP chaperone system

Organism: Chlamydomonas reinhardtii
Source: MapMan bin assignment (PLAZA 5.0)

Protein homeostasis > protein quality control > ER Quality Control (ERQC) machinery > BiP chaperone system > ERdj3B-BiP-SDF2 chaperone complex (3):
- CHLRE_07g320150v5 (uncharacterized protein)
- CHLRE_13g571750v5 (uncharacterized protein)
- CHLRE_16g677000v5 (uncharacterized protein)

Protein homeostasis > protein quality control > ER Quality Control (ERQC) machinery > BiP chaperone system > co-chaperone (ERdj3a) (1):
CHLRE_12g518200v5

Protein homeostasis > protein quality control > ER Quality Control (ERQC) machinery > BiP chaperone system > co-chaperone (P58/ERdj6) (1):
- CHLRE_01g032500v5 (uncharacterized protein)

Protein homeostasis > protein quality control > ER Quality Control (ERQC) machinery > BiP chaperone system > nucleotide exchange factor (Grp170) (1):
- CHLRE_10g439900v5 (uncharacterized protein)

Protein homeostasis > protein quality control > ER Quality Control (ERQC) machinery > BiP chaperone system > nucleotide exchange factor (Sil1) (1):
- CHLRE_07g323500v5 (uncharacterized protein)

Identifier: 19.1.1.2
Parent bin: Protein homeostasis > protein quality control > ER Quality Control (ERQC) machinery
Child terms with annotated genes: Protein homeostasis > protein quality control > ER Quality Control (ERQC) machinery > BiP chaperone system > ERdj3B-BiP-SDF2 chaperone complex (3); Protein homeostasis > protein quality control > ER Quality Control (ERQC) machinery > BiP chaperone system > co-chaperone (ERdj3a) (1); Protein homeostasis > protein quality control > ER Quality Control (ERQC) machinery > BiP chaperone system > co-chaperone (P58/ERdj6) (1); Protein homeostasis > protein quality control > ER Quality Control (ERQC) machinery > BiP chaperone system > nucleotide exchange factor (Grp170) (1); Protein homeostasis > protein quality control > ER Quality Control (ERQC) machinery > BiP chaperone system > nucleotide exchange factor (Sil1) (1)
